AGORA2 Bacteroides sartorii JCM 17136: Pyrimidine synthesis
Organism: Bacteroides sartorii JCM 17136
23 reactions and 23 genes.

reaction | equation | compartment | EC | gene rule | PMID
Carbamoyl-Phosphate Synthase (Glutamine-Hydrolysing) | 2 ATP + L-glutamine + H2O + Bicarbonate → 2 ADP + Carbamoyl phosphate + L-glutamate + 2 H+ + phosphate | cytosol | 6.3.5.5 | Bacteroides_sartorii_JCM_17136__.RAST.CDS.2474 and (Bacteroides_sartorii_JCM_17136__.RAST.CDS.2473 or Bacteroides_sartorii_JCM_17136__.RAST.CDS.3657 or Bacteroides_sartorii_JCM_17136__.RAST.CDS.2472 or Bacteroides_sartorii_JCM_17136__.RAST.CDS.3656) | -
aspartate carbamoyltransferase | L-aspartate + Carbamoyl phosphate → N-Carbamoyl-L-aspartate + H+ + phosphate | cytosol | 2.1.3.2 | Bacteroides_sartorii_JCM_17136__.RAST.CDS.3425 or Bacteroides_sartorii_JCM_17136__.RAST.CDS.3424 | -
Dihydroorotase | (S)-dihydroorotate + H2O ⇌ N-Carbamoyl-L-aspartate + H+ | cytosol | 3.5.2.3 | Bacteroides_sartorii_JCM_17136__.RAST.CDS.4626 | -
CTP Synthase (Glutamine) | ATP + L-glutamine + H2O + UTP → ADP + CTP + L-glutamate + 2 H+ + phosphate | cytosol | 6.3.4.2 | Bacteroides_sartorii_JCM_17136__.RAST.CDS.3408 or Bacteroides_sartorii_JCM_17136__.RAST.CDS.3407 | -
dihydoorotic acid dehydrogenase (quinone8) | (S)-dihydroorotate + Ubiquinone-8 → Orotate + Ubiquinol-8 | cytosol | 1.3.5.2 | Bacteroides_sartorii_JCM_17136__.RAST.CDS.2188 and Bacteroides_sartorii_JCM_17136__.RAST.CDS.2187 | -
Orotidine-5-phosphate pyrophosphate phosphoribosyltransferase | Orotate + 5-Phospho-alpha-D-ribose 1-diphosphate → Orotidine 5-phosphate + Diphosphate | cytosol | 2.4.2.10 | Bacteroides_sartorii_JCM_17136__.RAST.CDS.2327 | -
Orotidine-5-Phosphate Decarboxylase | H+ + Orotidine 5-phosphate → CO2 + UMP | cytosol | 4.1.1.23 | Bacteroides_sartorii_JCM_17136__.RAST.CDS.1490 | -
dihydroorotic acid (menaquinone-8) | (S)-dihydroorotate + Menaquinone 8 → Menaquinol 8 + Orotate | cytosol | 1.3.5.2 | Bacteroides_sartorii_JCM_17136__.RAST.CDS.2187 and Bacteroides_sartorii_JCM_17136__.RAST.CDS.2188 | -
Uridine Kinase (ATP:Uridine) | ATP + Uridine → ADP + H+ + UMP | cytosol | 2.7.1.213, 2.7.1.48 | Bacteroides_sartorii_JCM_17136__.RAST.CDS.5341 or Bacteroides_sartorii_JCM_17136__.RAST.CDS.4160 | -
cytidine kinase (dCTP:Cytidine) | Cytidine + dCTP → CMP + dCDP + H+ | cytosol | 2.7.1.48 | Bacteroides_sartorii_JCM_17136__.RAST.CDS.5341 | -
cytidine kinase (dUTP:Cytidine) | Cytidine + dUTP → CMP + dUDP + H+ | cytosol | 2.7.1.48 | Bacteroides_sartorii_JCM_17136__.RAST.CDS.5341 | -
cytidine kinase (dATP:Cytidine) | Cytidine + dATP → CMP + dADP + H+ | cytosol | 2.7.1.48 | Bacteroides_sartorii_JCM_17136__.RAST.CDS.5341 | -
cytidine kinase (dGTP:Cytidine) | Cytidine + dGTP → CMP + dGDP + H+ | cytosol | 2.7.1.48 | Bacteroides_sartorii_JCM_17136__.RAST.CDS.5341 | -
cytidine kinase (dTTP:Cytidine) | Cytidine + dTTP → CMP + dTDP + H+ | cytosol | 2.7.1.48 | Bacteroides_sartorii_JCM_17136__.RAST.CDS.5341 | -
uridine kinase (GTP:Uridine) | GTP + Uridine → GDP + H+ + UMP | cytosol | 2.7.1.48 | Bacteroides_sartorii_JCM_17136__.RAST.CDS.5341 or Bacteroides_sartorii_JCM_17136__.RAST.CDS.4160 | -
uridine kinase (ITP:Uridine) | ITP(3-) + Uridine → H+ + IDP(3-) + UMP | cytosol | 2.7.1.48 | Bacteroides_sartorii_JCM_17136__.RAST.CDS.5341 or Bacteroides_sartorii_JCM_17136__.RAST.CDS.4160 | -
uridine kinase (UTP:Uridine) | Uridine + UTP → H+ + UDP + UMP | cytosol | 2.7.1.48 | Bacteroides_sartorii_JCM_17136__.RAST.CDS.5341 | -
uridine kinase (dCTP:Uridine) | dCTP + Uridine → dCDP + H+ + UMP | cytosol | 2.7.1.48 | Bacteroides_sartorii_JCM_17136__.RAST.CDS.5341 | -
uridine kinase (dUTP:Uridine) | dUTP + Uridine → dUDP + H+ + UMP | cytosol | 2.7.1.48 | Bacteroides_sartorii_JCM_17136__.RAST.CDS.5341 | -
uridine kinase (dATP:Uridine) | dATP + Uridine → dADP + H+ + UMP | cytosol | 2.7.1.48 | Bacteroides_sartorii_JCM_17136__.RAST.CDS.5341 | -
uridine kinase (dGTP:Uridine) | dGTP + Uridine → dGDP + H+ + UMP | cytosol | 2.7.1.48 | Bacteroides_sartorii_JCM_17136__.RAST.CDS.5341 | -
uridine kinase (dTTP:Uridine) | dTTP + Uridine → dTDP + H+ + UMP | cytosol | 2.7.1.48 | Bacteroides_sartorii_JCM_17136__.RAST.CDS.5341 | -
yUMP synthetase | alpha-D-Ribose 5-phosphate + uracil ⇌ H2O + Pseudouridine 5-phosphate | cytosol | 4.2.1.70 | (Bacteroides_sartorii_JCM_17136__.RAST.CDS.5522 and (Bacteroides_sartorii_JCM_17136__.RAST.CDS.1784 or Bacteroides_sartorii_JCM_17136__.RAST.CDS.1785)) or unknown genes and (Bacteroides_sartorii_JCM_17136__.RAST.CDS.1924 or Bacteroides_sartorii_JCM_17136__.RAST.CDS.1923) and unknown gene and Bacteroides_sartorii_JCM_17136__.RAST.CDS.2874 and Bacteroides_sartorii_JCM_17136__.RAST.CDS.2211) | -

Genes: Bacteroides_sartorii_JCM_17136__.RAST.CDS.3425, Bacteroides_sartorii_JCM_17136__.RAST.CDS.3424, Bacteroides_sartorii_JCM_17136__.RAST.CDS.2474, Bacteroides_sartorii_JCM_17136__.RAST.CDS.2473, Bacteroides_sartorii_JCM_17136__.RAST.CDS.3657, Bacteroides_sartorii_JCM_17136__.RAST.CDS.2472, Bacteroides_sartorii_JCM_17136__.RAST.CDS.3656, Bacteroides_sartorii_JCM_17136__.RAST.CDS.3408, Bacteroides_sartorii_JCM_17136__.RAST.CDS.3407, Bacteroides_sartorii_JCM_17136__.RAST.CDS.2188, Bacteroides_sartorii_JCM_17136__.RAST.CDS.2187, Bacteroides_sartorii_JCM_17136__.RAST.CDS.4626, Bacteroides_sartorii_JCM_17136__.RAST.CDS.1490, Bacteroides_sartorii_JCM_17136__.RAST.CDS.2327, Bacteroides_sartorii_JCM_17136__.RAST.CDS.5341, Bacteroides_sartorii_JCM_17136__.RAST.CDS.4160, Bacteroides_sartorii_JCM_17136__.RAST.CDS.5522, Bacteroides_sartorii_JCM_17136__.RAST.CDS.1784, Bacteroides_sartorii_JCM_17136__.RAST.CDS.1785, Bacteroides_sartorii_JCM_17136__.RAST.CDS.1924, Bacteroides_sartorii_JCM_17136__.RAST.CDS.1923, Bacteroides_sartorii_JCM_17136__.RAST.CDS.2874, Bacteroides_sartorii_JCM_17136__.RAST.CDS.2211